EMBL GEMs Entomoplasma luminosum ATCC 49195: genome-scale metabolic model of Entomoplasma luminosum ATCC 49195
Built automatically with CarveMe from the RefSeq genome (Machado et al. 2018, PMID 30192979).

The model has 681 reactions, 552 metabolites and 161 genes. Metabolites by compartment: cytosol 387, extracellular space 95, periplasm 70.
The model file names no subsystems; reactions are grouped by the subsystem or pathway that their identifiers have in BiGG, VMH, KEGG or MetaCyc, so a group may be only a fragment of its pathway.

Subsystems (reactions, genes):
- Exchange and demand reactions: 95, 0
- Glycerophospholipid metabolism: 80, 8
- Transport: 62, 25
- Nucleotide Salvage Pathway: 59, 25
- Transport, Inner Membrane: 47, 5
- Cofactor and Prosthetic Group Biosynthesis: 38, 20
- Alternate Carbon Metabolism: 37, 23
- Transport, extracellular: 29, 4
- Cell Envelope Biosynthesis: 23, 0
- Glycolysis / Gluconeogenesis: 19, 19
- Purine and Pyrimidine Biosynthesis: 18, 11
- Inorganic Ion Transport and Metabolism: 12, 3
- Transport, Outer Membrane Porin: 10, 0
- Membrane Metabolism: 9, 0
- Folate Metabolism: 8, 3
- Pentose phosphate pathway: 8, 8
- Membrane Lipid Metabolism: 7, 0
- Cysteine Metabolism: 7, 3
- Nucleotides and nucleic acids: 6, 2
- Pyruvate metabolism: 5, 2
- Methionine Metabolism: 5, 4
- Oxidative Phosphorylation: 5, 3
- Fatty acid synthesis: 5, 0
- Reactions with no subsystem: 5, 2
- Carbohydrates and related molecules: 4, 2
- Pyrimidine metabolism: 4, 3
- Lipopolysaccharide Biosynthesis / Recycling: 4, 0
- Galactose metabolism: 3, 2
- Nucleotide Metabolism: 3, 3
- Methylglyoxal Metabolism: 3, 2
- Butanoate metabolism: 3, 1
- Sterol Biosynthesis: 3, 0
- Fatty Acid Metabolism: 3, 0
- Glycine and Serine Metabolism: 3, 2
- Arginine and proline metabolism: 3, 2
- Threonine and Lysine Metabolism: 3, 1
- TCA cycle: 2, 1
- Aromatic Compound degradation: 2, 0
- Glycerolipid Synthesis: 2, 1
- Purine metabolism: 2, 1
- Folate biosynthesis: 2, 0
- Fructose and mannose metabolism: 2, 1
- Calvin cycle/Pentose phosphate pathway: 2, 0
- Amino Acid Metabolism: 2, 0
- NAD Metabolism: 2, 2
- Biomass and maintenance functions: 2, 3
- Propanoate metabolism: 1, 0
- Nucleotides: 1, 1
- IMP Biosynthesis: 1, 0
- Citric Acid Cycle: 1, 1
- Alanine and Aspartate Metabolism: 1, 0
- ARG transport: 1, 0
- Starch and sucrose metabolism: 1, 1
- Nitrogen metabolism: 1, 1
- Cellulose Metabolism: 1, 0
- Glycerolipid metabolism: 1, 1
- Energy Metabolism: 1, 0
- Transport, Outer Membrane: 1, 0
- Glycine, serine and threonine metabolism: 1, 0
- One carbon pool by folate: 1, 0
- Nicotinate and nicotinamide metabolism: 1, 1
- Anaplerotic Reactions: 1, 1
- CoA Biosynthesis: 1, 0
- Histidine metabolism: 1, 1
- Central Metabolism: 1, 0
- Amino acids and related molecules: 1, 0
- Oxidoreduction of electron transfer metabolites: 1, 1
- ATP-driven transport: 1, 0
- UREA CYCLE: 1, 0

Biomass reaction Biomass reaction: 0.000215957 10-Formyltetrahydrofolate + 0.497466 L-Alanine + 0.000215957 S-Adenosyl-L-methionine + 0.286451 L-Arginine + 0.233442 L-Asparagine + 0.233442 L-Aspartate + 52.4155 ATP + 0.00504062 Calcium + 0.00504062 Chloride + 0.000557809 Coenzyme A + 9.68419e-05 Co2+ + 0.129292 CTP + 0.000686609 Cu2+ + 0.0886878 L-Cysteine + 0.0253397 DATP + 0.0261638 DCTP + 0.0261638 DGTP + 0.0253397 DTTP + 0.000215957 Flavin adenine dinucleotide oxidized + 0.00650293 Fe2+ + 0.00756142 Fe3+ + 0.254849 L-Glutamine + 0.254849 L-Glutamate + 0.59329 Glycine + 0.208303 GTP + 47.0666 H2O + 0.0917461 L-Histidine + 0.281354 L-Isoleucine + 0.189029 Potassium + 0.436303 L-Leucine + 0.332324 L-Lysine + 0.148832 L-Methionine + 0.00840103 Magnesium + 0.000215957 5,10-Methylenetetrahydrofolate + 0.000669178 Mn2+ + 9.68419e-05 Menaquinol 8 + 0.00177318 Nicotinamide adenine dinucleotide + 0.000432883 Nicotinamide adenine dinucleotide phosphate + 0.179414 L-Phenylalanine + 0.214074 L-Proline + 0.000215957 Pyridoxal 5'-phosphate + 0.000215957 Riboflavin + 0.208977 L-Serine + 0.004201 Sulfate + 0.000215957 5,6,7,8-Tetrahydrofolate + 0.000215957 Thiamine diphosphate + 0.245675 L-Threonine + 0.0550478 L-Tryptophan + 0.133541 L-Tyrosine + 0.0968419 Undecaprenyl-diphospho-N-acetylmuramoyl-(N-acetylglucosamine)-L-ala-D-glu-meso-2,6-diaminopimeloyl-D-ala-D-ala + 0.139553 UTP + 0.409798 L-Valine + 0.000330231 Zinc => 52.2462 ADP + 52.2462 H+ + 52.242 Phosphate + 0.749462 Diphosphate